Organism: Kosmotoga olearia TBF 19.5.1, genome GCF_000023325.1 (Thermotogota); 2 of 23 orthologous groups of one pathway present.

- AroB, 3-dehydroquinate synthetase (COG0337; EC 4.2.3.4): KOLE_RS00190 (WP_012744554.1, 329 aa)
- TrpB2, Predicted alternative tryptophan synthase beta-subunit (paralog of TrpB) (COG1350; EC 4.2.1.20): KOLE_RS03525 (WP_015868077.1, 424 aa)
Not found in this genome: AroGA (COG2876), AroG1 (COG0722), AroG2 (COG3200), AroD (COG0710), AroQ (COG0757), AroE (COG0169), AroK (COG0703), AroK2 (COG1685), AroA (COG0128), AroC (COG0082), PheA (COG1605), AroH (COG4401), PheA2 (COG0077), TyrA (COG0287), TrpE (COG0147), PabA (COG0512), TrpD (COG0547), TrpF (COG0135), TrpC (COG0134), TrpA (COG0159), TrpB (COG0133)

Pathway or system: Aromatic amino acid biosynthesis.
